L-alanine degradation via dehydrogenase pathway in Amylolactobacillus amylophilus DSM 20533 = JCM 1125

Class: Amino-acid degradation. Proteins placed by automatic annotation (unreviewed entries).

Sub-pathway: NH(3) and pyruvate from L-alanine
Step 1 of 1: alanine dehydrogenase (EC 1.4.1.1). Genes: FD40_GL000032 (A0A0R1YUI6)
  L-alanine + NAD(+) + H2O = pyruvate + NH4(+) + NADH + H(+) [RHEA:18405]

Not placed at a step:
Other members. Genes: LA20533_05855 (A0A1L6XCV6)
